L-leucine biosynthesis in Acinetobacter haemolyticus CIP 64.3 = MTCC 9819

Class: Amino-acid biosynthesis. Proteins placed by automatic annotation (unreviewed entries).

Sub-pathway: L-leucine from 3-methyl-2-oxobutanoate
Step 1 of 4: 2-isopropylmalate synthase (EC 2.3.3.13). Genes: leuA (F927_00489, N9FCS3)
  3-methyl-2-oxobutanoate + acetyl-CoA + H2O = (2S)-2-isopropylmalate + CoA + H(+) [RHEA:21524]
Step 2 of 4: 3-isopropylmalate dehydratase (EC 4.2.1.33). Genes: leuD (F927_02726, N9G9H0), leuC (F927_02727, N9GG47)
  (2R,3S)-3-isopropylmalate = (2S)-2-isopropylmalate [RHEA:32287]
Step 3 of 4: 3-isopropylmalate dehydrogenase (EC 1.1.1.85). Genes: leuB (F927_02724, N9F064)
  (2R,3S)-3-isopropylmalate + NAD(+) = 4-methyl-2-oxopentanoate + CO2 + NADH [RHEA:32271]
Step 4 of 4: branched-chain-amino-acid transaminase (EC 2.6.1.42). Genes: ilvE (F927_02608, N9F262)
  L-leucine + 2-oxoglutarate = 4-methyl-2-oxopentanoate + L-glutamate [RHEA:18321]
  L-valine + 2-oxoglutarate = 3-methyl-2-oxobutanoate + L-glutamate [RHEA:24813]
  L-isoleucine + 2-oxoglutarate = (S)-3-methyl-2-oxopentanoate + L-glutamate [RHEA:24801]
